L-phenylalanine degradation in Sphingomonas psychrotolerans

Class: Amino-acid degradation. Proteins placed by automatic annotation (unreviewed entries).

Sub-pathway: acetoacetate and fumarate from L-phenylalanine
Step 1 of 6: phenylalanine 4-monooxygenase (EC 1.14.16.1). Genes: CVN68_18195 (A0A2K8MPM2)
  (6R)-L-erythro-5,6,7,8-tetrahydrobiopterin + L-phenylalanine + O2 = (4aS,6R)-4a-hydroxy-L-erythro-5,6,7,8-tetrahydrobiopterin + L-tyrosine [RHEA:20273]
Step 4 of 6: homogentisate 1,2-dioxygenase (EC 1.13.11.5). Genes: hmgA (CVN68_06590, A0A2K8MCV1)
  homogentisate + O2 = 4-maleylacetoacetate + H(+) [RHEA:15449]
